Pentose and glucuronate interconversions - Vibrio anguillarum NB10
KEGG pathway vau00040
Organism: Vibrio anguillarum NB10 (Prokaryotes > Bacteria > other Gammaproteobacteria > Vibrio)
Derived from the reference map by orthology, which does not show that the pathway is active here.
Class: Metabolism > Carbohydrate metabolism

Reactions
- UDP-glucose <=> UDP-glucuronate. UDP-glucose + H2O + 2 NAD+ <=> UDP-glucuronate + 2 NADH + 2 H+ (R00286, EC 1.1.1.22). Catalysed by UDPglucose 6-dehydrogenase: VANGNB10_cI2484c, VANGNB10_cI0798.
- D-Glucose 1-phosphate => UDP-glucose. UTP + D-Glucose 1-phosphate <=> Diphosphate + UDP-glucose (R00289, EC 2.7.7.9). Catalysed by UTP--glucose-1-phosphate uridylyltransferase: galU (VANGNB10_cI0273c).
- 3-Dehydro-L-gulonate 6-phosphate => L-Xylulose 5-phosphate. 3-Dehydro-L-gulonate 6-phosphate + H+ <=> L-Xylulose 5-phosphate + CO2 (R07125, EC 4.1.1.85). Catalysed by 3-dehydro-L-gulonate-6-phosphate decarboxylase: sgbH (VANGNB10_cII0116c).
- D-Ribulose 5-phosphate <=> D-Xylulose 5-phosphate (R01529, EC 5.1.3.1). Catalysed by ribulose-phosphate 3-epimerase: rpe (VANGNB10_cI2379c).
- D-Ribulose <=> D-Ribulose 5-phosphate. ATP + D-Ribulose <=> ADP + D-Ribulose 5-phosphate (R01526, EC 2.7.1.16). Catalysed by L-ribulokinase: araB (VANGNB10_cI2665c).
- L-Arabinose <=> L-Ribulose (R01761, EC 5.3.1.4). Catalysed by L-arabinose isomerase: araA (VANGNB10_cI2663c).
- L-Ribulose <=> L-Ribulose 5-phosphate. ATP + L-Ribulose <=> ADP + L-Ribulose 5-phosphate (R02439, EC 2.7.1.16). Catalysed by L-ribulokinase: araB.
- L-Ribulose 5-phosphate <=> L-Xylulose 5-phosphate (R03244, EC 5.1.3.22). Catalysed by L-ribulose-5-phosphate 3-epimerase: VANGNB10_cII0115c.
- L-Ribulose 5-phosphate <=> D-Xylulose 5-phosphate (R05850, EC 5.1.3.4). Catalysed by L-ribulose-5-phosphate 4-epimerase: VANGNB10_cI2664c, ulaF (VANGNB10_cII0118c).
